Valine, leucine and isoleucine degradation - Candidatus Paraluminiphilus aquimaris
KEGG pathway paqm00280
Organism: Candidatus Paraluminiphilus aquimaris (Prokaryotes > Bacteria > other Gammaproteobacteria > Paraluminiphilus)
The steps and any description are KEGG's general ones. This genome's genes are matched to them by orthology.
Class: Metabolism > Amino acid metabolism

## Leucine degradation, leucine => acetoacetate + acetyl-CoA (module M00036, partly present)
Step 1: L-Leucine <=> 4-Methyl-2-oxopentanoate. L-Leucine + 2-Oxoglutarate <=> 4-Methyl-2-oxopentanoate + L-Glutamate (R01090, EC 2.6.1.42). Catalysed by branched-chain amino acid aminotransferase: E0F26_01905, E0F26_02955.
Step 2: 4-Methyl-2-oxopentanoate + Enzyme N6-(lipoyl)lysine => [Dihydrolipoyllysine-residue (2-methylpropanoyl)transferase] S-(3-methylbutanoyl)dihydrolipoyllysine. Reaction R07601 then R07602. No gene is listed for this step.
Step 3: [Dihydrolipoyllysine-residue (2-methylpropanoyl)transferase] S-(3-methylbutanoyl)dihydrolipoyllysine => 3-Methylbutanoyl-CoA + Enzyme N6-(dihydrolipoyl)lysine. Reaction R04097. No gene is listed for this step.
Step 4: Enzyme N6-(dihydrolipoyl)lysine => Enzyme N6-(lipoyl)lysine. Enzyme N6-(dihydrolipoyl)lysine + NAD+ <=> Enzyme N6-(lipoyl)lysine + NADH + H+ (R07618, EC 1.8.1.4). Catalysed by dihydrolipoyl dehydrogenase: lpdA (E0F26_09710).
Step 5: From the product of step 3: 3-Methylbutanoyl-CoA => 3-Methylcrotonyl-CoA. 3-Methylbutanoyl-CoA + FAD <=> 3-Methylcrotonyl-CoA + FADH2 (R04095, EC 1.3.8.4, 1.3.8.7). Catalysed by acyl-CoA dehydrogenase: E0F26_00460, E0F26_01920, E0F26_04470, E0F26_05005, E0F26_07120, E0F26_07240, E0F26_08215, E0F26_08945; isovaleryl-CoA dehydrogenase: E0F26_10005.
Step 6: 3-Methylcrotonyl-CoA => 3-Methylglutaconyl-CoA. Reaction R04138. No gene is listed for this step.
Step 7: 3-Methylglutaconyl-CoA <=> (S)-3-Hydroxy-3-methylglutaryl-CoA. Reaction R02085. No gene is listed for this step.
Step 8: (S)-3-Hydroxy-3-methylglutaryl-CoA => Acetoacetate. (S)-3-Hydroxy-3-methylglutaryl-CoA <=> Acetyl-CoA + Acetoacetate (R01360, EC 4.1.3.4). Catalysed by hydroxymethylglutaryl-CoA lyase: E0F26_01835.

## Propanoyl-CoA metabolism, propanoyl-CoA => succinyl-CoA (module M00741, partly present)
Step 1: Propanoyl-CoA => (S)-Methylmalonyl-CoA. Reaction R01859. No gene is listed for this step.
Step 2: (S)-Methylmalonyl-CoA <=> (R)-Methylmalonyl-CoA. (R)-Methylmalonyl-CoA <=> (S)-Methylmalonyl-CoA (R02765, EC 5.1.99.1). Catalysed by methylmalonyl-CoA/ethylmalonyl-CoA epimerase: E0F26_01840, mce (E0F26_08820).
Step 3: (R)-Methylmalonyl-CoA <=> Succinyl-CoA (R00833, EC 5.4.99.2). Catalysed by methylmalonyl-CoA mutase: E0F26_08825.

## Further reactions
* L-Leucine <=> 4-Methyl-2-oxopentanoate. L-Leucine + H2O + NAD+ <=> 4-Methyl-2-oxopentanoate + Ammonia + NADH + H+ (R01088, EC 1.4.1.9). Catalysed by leucine dehydrogenase: E0F26_08445.
* (S)-2-Methylbutanoyl-CoA => 2-Methylbut-2-enoyl-CoA. (S)-2-Methylbutanoyl-CoA + Acceptor <=> 2-Methylbut-2-enoyl-CoA + Reduced acceptor (R03172, EC 1.3.8.7). Catalysed by acyl-CoA dehydrogenase: E0F26_00460, E0F26_01920, E0F26_04470, E0F26_05005, E0F26_07120, E0F26_07240, E0F26_08215, E0F26_08945.
* 2-Methylbut-2-enoyl-CoA => (2S,3S)-3-Hydroxy-2-methylbutanoyl-CoA. (2S,3S)-3-Hydroxy-2-methylbutanoyl-CoA <=> 2-Methylbut-2-enoyl-CoA + H2O (R04204, EC 4.2.1.17). Catalysed by 3-hydroxyacyl-CoA dehydrogenase / enoyl-CoA hydratase / 3-hydroxybutyryl-CoA epimerase: E0F26_06935.
* (2S,3S)-3-Hydroxy-2-methylbutanoyl-CoA <=> 2-Methylacetoacetyl-CoA. (2S,3S)-3-Hydroxy-2-methylbutanoyl-CoA + NAD+ <=> 2-Methylacetoacetyl-CoA + NADH + H+ (R04203, EC 1.1.1.35). Catalysed by 3-hydroxyacyl-CoA dehydrogenase / enoyl-CoA hydratase / 3-hydroxybutyryl-CoA epimerase: E0F26_06935.
* 2-Methylacetoacetyl-CoA => Propanoyl-CoA + Acetyl-CoA. Propanoyl-CoA + Acetyl-CoA <=> CoA + 2-Methylacetoacetyl-CoA (R00927, EC 2.3.1.16). Catalysed by acetyl-CoA acyltransferase: E0F26_07560, E0F26_00445, E0F26_01265, E0F26_07525.
* Acetyl-CoA <=> Acetoacetyl-CoA. 2 Acetyl-CoA <=> CoA + Acetoacetyl-CoA (R00238, EC 2.3.1.16, 2.3.1.9). Catalysed by acetyl-CoA C-acetyltransferase: E0F26_00445, E0F26_00525, E0F26_00530, E0F26_01265, E0F26_04960, E0F26_06930, E0F26_07525, E0F26_09965, E0F26_10655; acetyl-CoA acyltransferase: E0F26_07560, E0F26_00445, E0F26_01265, E0F26_07525.
* 2-Methylpropanoyl-CoA => 2-Methylprop-2-enoyl-CoA. 2-Methylpropanoyl-CoA + Acceptor <=> 2-Methylprop-2-enoyl-CoA + Reduced acceptor (R02661, EC 1.3.8.7). Catalysed by acyl-CoA dehydrogenase: E0F26_00460, E0F26_01920, E0F26_04470, E0F26_05005, E0F26_07120, E0F26_07240, E0F26_08215, E0F26_08945.
* 2-Methylprop-2-enoyl-CoA => (S)-3-Hydroxyisobutyryl-CoA. 2-Methylprop-2-enoyl-CoA + H2O <=> (S)-3-Hydroxyisobutyryl-CoA (R04224, EC 4.2.1.17). Catalysed by 3-hydroxyacyl-CoA dehydrogenase / enoyl-CoA hydratase / 3-hydroxybutyryl-CoA epimerase: E0F26_06935.
* (S)-3-Hydroxyisobutyrate <=> (S)-Methylmalonate semialdehyde. (S)-3-Hydroxyisobutyrate + NAD+ <=> (S)-Methylmalonate semialdehyde + NADH + H+ (R05066, EC 1.1.1.31). Catalysed by 3-hydroxyisobutyrate dehydrogenase: mmsB (E0F26_02030), E0F26_07725.
* (S)-Methylmalonate semialdehyde => Methylmalonate. (S)-Methylmalonate semialdehyde + NAD+ + H2O <=> Methylmalonate + NADH + H+ (R03869, EC 1.2.1.3). Catalysed by aldehyde dehydrogenase (NAD+): E0F26_10305.
* Methylmalonate => (R)-Methylmalonyl-CoA. Methylmalonate + CoA + ATP <=> (R)-Methylmalonyl-CoA + AMP + Diphosphate (R03383, EC 6.2.1.-). Catalysed by malonyl-CoA/methylmalonyl-CoA synthetase: E0F26_07155.
* 3-Methylcrotonyl-CoA <=> 3-Hydroxyisovaleryl-CoA. 3-Hydroxyisovaleryl-CoA <=> 3-Methylcrotonyl-CoA + H2O (R04137, EC 4.2.1.17). Catalysed by 3-hydroxyacyl-CoA dehydrogenase / enoyl-CoA hydratase / 3-hydroxybutyryl-CoA epimerase: E0F26_06935.
* Acetoacetate => Acetoacetyl-CoA. ATP + Acetoacetate + CoA <=> AMP + Diphosphate + Acetoacetyl-CoA (R01357, EC 6.2.1.16). Catalysed by acetoacetyl-CoA synthetase: E0F26_05790.
* L-Valine <=> 3-Methyl-2-oxobutanoic acid. L-Valine + 2-Oxoglutarate <=> 3-Methyl-2-oxobutanoic acid + L-Glutamate (R01214, EC 2.6.1.42). Catalysed by branched-chain amino acid aminotransferase: E0F26_01905, E0F26_02955.
* L-Valine <=> 3-Methyl-2-oxobutanoic acid. L-Valine + H2O + NAD+ <=> 3-Methyl-2-oxobutanoic acid + Ammonia + NADH + H+ (R01434, EC 1.4.1.9). Catalysed by leucine dehydrogenase: E0F26_08445.
* L-Isoleucine <=> (S)-3-Methyl-2-oxopentanoic acid. L-Isoleucine + 2-Oxoglutarate <=> (S)-3-Methyl-2-oxopentanoic acid + L-Glutamate (R02199, EC 2.6.1.42). Catalysed by branched-chain amino acid aminotransferase: E0F26_01905, E0F26_02955.
* L-3-Aminoisobutanoate <=> (S)-Methylmalonate semialdehyde. L-Alanine + (S)-Methylmalonate semialdehyde <=> Pyruvate + L-3-Aminoisobutanoate (R04187, EC 2.6.1.18). Catalysed by beta-alanine--pyruvate transaminase: E0F26_10330.
